Organism: Desulfosediminicola ganghwensis IMCC35004, genome GCF_005116675.2 (Thermodesulfobacteriota); 4 of 4 orthologous groups of one pathway present.

- ProB, Glutamate 5-kinase (COG0263; EC 2.7.2.11): FCL45_RS14365 (WP_136795797.1, 385 aa)
- ProA, Gamma-glutamyl phosphate reductase (COG0014; EC 1.2.1.41): FCL45_RS14370 (WP_136795796.1, 422 aa)
- ProC, Pyrroline-5-carboxylate reductase (COG0345; EC 1.5.1.2): FCL45_RS15970 (WP_136798286.1, 283 aa)
- OCDMu, Ornithine cyclodeaminase (COG2423; EC 4.3.1.12): FCL45_RS15275 (WP_136796668.1, 329 aa)

Pathway or system: Proline biosynthesis.
